UDP-alpha-D-xylose biosynthesis in Thalassospira profundimaris

Class: Nucleotide-sugar biosynthesis. Proteins placed by automatic annotation (unreviewed entries).

Other members. Genes: TH30_01190 (A0A367X5L7)
